A KEGG organism pathway
Organism: Nyctereutes procyonoides (raccoon dog) (Eukaryotes > Animals > Mammals > Carnivora)
Derived from the reference map by orthology, which does not show that the pathway is active here.

## Genes
* POLD1 (129500715): DNA polymerase delta catalytic subunit [K02327; EC 2.7.7.7]
* POLD2 (129515687): DNA polymerase delta subunit 2 isoform X1 [K02328]
* SSBP1 (129515807): single-stranded DNA-binding protein, mitochondrial isoform X1 [K03111]
* POLD3 (129506811): DNA polymerase delta subunit 3 isoform X1 [K03504]
* POLD4 (129503223): DNA polymerase delta subunit 4 [K03505]
* PCNA (129494188): proliferating cell nuclear antigen [K04802]
* RPA1 (129516864): replication protein A 70 kDa DNA-binding subunit [K07466]
* 129505236: DNA mismatch repair protein Mlh1-like [K08734]
* MLH1 (129507335): DNA mismatch repair protein Mlh1 [K08734]
* MSH2 (129511979): DNA mismatch repair protein Msh2 [K08735]
* MSH3 (129521059): DNA mismatch repair protein Msh3 isoform X1 [K08736]
* MSH6 (129511373): DNA mismatch repair protein Msh6 isoform X1 [K08737]
* MLH3 (129496200): DNA mismatch repair protein Mlh3 isoform X1 [K08739]
* RPA2 (129513926): replication protein A 32 kDa subunit [K10739]
* 129495037: replication protein A 14 kDa subunit-like [K10740]
* RPA3 (129498112): replication protein A 14 kDa subunit [K10740]
* EXO1 (129508583): exonuclease 1 isoform X1 [K10746; EC 3.1.-.-]
* LIG1 (129500402): DNA ligase 1 isoform X1 [K10747; EC 6.5.1.1, 6.5.1.6, 6.5.1.7]
* RFC1 (129510167): replication factor C subunit 1 isoform X1 [K10754]
* RFC4 (129498585): replication factor C subunit 4 isoform X1 [K10755]
* RFC2 (129519669): replication factor C subunit 2 isoform X1 [K10755]
* RFC3 (129504578): replication factor C subunit 3 isoform X1 [K10756]
* RFC5 (129507790): replication factor C subunit 5 [K10756]
* PMS2 (129519954): mismatch repair endonuclease PMS2 isoform X1 [K10858]

The pathway described above: Mismatch repair - Nyctereutes procyonoides (raccoon dog)
KEGG pathway npo03430
Class: Genetic Information Processing > Replication and repair
